MapMan bin: Protein biosynthesis > organelle machinery > mitochondrial ribosome > large ribosomal subunit proteome > component mtRPL7/L12
Species: Cucumis sativus L.
Database: MapMan bin assignment (PLAZA 5.0)
Identifier: 17.7.1.1.8
Parent bin: Protein biosynthesis > organelle machinery > mitochondrial ribosome > large ribosomal subunit proteome

Genes assigned to this bin (4):
CsaV3_1G010160, CsaV3_3G028630, CsaV3_6G046720, CsaV3_6G044160
